# Novobiocin biosynthesis - Maioricimonas rarisocia
KEGG pathway mri00401
Organism: Maioricimonas rarisocia (Prokaryotes > Bacteria > Planctomycetota > Maioricimonas)
Derived from the reference map by orthology, which does not show that the pathway is active here.
Class: Metabolism > Biosynthesis of other secondary metabolites

[Reactions]
  L-Tyrosine <=> 3-(4-Hydroxyphenyl)pyruvate. L-Tyrosine + 2-Oxoglutarate <=> 3-(4-Hydroxyphenyl)pyruvate + L-Glutamate (R00734, EC 2.6.1.1, 2.6.1.9). Catalysed by aspartate aminotransferase: Mal4_50550; histidinol-phosphate aminotransferase: hisC (Mal4_57310).
